Thiamine diphosphate biosynthesis in Reinekea forsetii

Class: Cofactor biosynthesis. Proteins placed by automatic annotation (unreviewed entries).

Sub-pathway: thiamine diphosphate from thiamine phosphate
Step 1 of 1: thiamine-phosphate kinase (EC 2.7.4.16). Genes: thiL (REIFOR_00576, A0A2K8KLI7)
  thiamine phosphate + ATP = thiamine diphosphate + ADP [RHEA:15913]
